Organism: Sterrhoptilus dennistouni. Proteins placed by automatic annotation (unreviewed entries).

Other members. Genes: Th_0 (STEDEN_R12133, A0A7K9RP08)

Pathway: dopamine biosynthesis (catecholamine biosynthesis) in Sterrhoptilus dennistouni.
